Paraburkholderia_fungorum_MAG_02__testmultiplegenomes_RAST_fbamodel_SEED_model (TheMEMOLab/SalmonMicrobialGenomeAtlas_SMGA): Lysine biosynthesis
Organism: Paraburkholderia fungorum
13 reactions and 21 genes.
The model file names no subsystems; reactions are grouped by the subsystem or pathway that their identifiers have in BiGG, VMH, KEGG or MetaCyc, so a group may be only a fragment of its pathway.

reaction | equation | compartment | EC | gene rule | PMID
rxn01423_c0: L-2-Aminoadipate:2-oxoglutarate aminotransferase | 2-Oxoglutarate + L-2-Aminoadipate ⇌ L-Glutamate + 2-Oxoadipate | cytosol_0 | 2.6.1.39 | Paraburkholderia_fungorum_MAG_02__testmultiplegenomes.RAST.CDS.2739 | -
rxn03087_c0: N Succinyl L 2 6 diaminoheptanedioate 2 oxoglutarate amino transferase | 2-Oxoglutarate + N-Succinyl-L-2,6-diaminopimelate ⇌ L-Glutamate + N-Succinyl-L-2-amino-6-oxopimelate | cytosol_0 | 2.6.1.17 | Paraburkholderia_fungorum_MAG_02__testmultiplegenomes.RAST.CDS.8056 | -
rxn03012_c0: rxn03012 | L-2-Amino-6-oxopimelate → H2O + H+ + tetrahydrodipicolinate | cytosol_0 | 3.5.99.- | unknown gene | -
rxn03031_c0: Succinyl CoA 2 3 4 5 tetrahydropyridine 2 6 dicarboxylate N succinyltransferase | H2O + Succinyl-CoA + tetrahydrodipicolinate → CoA + N-Succinyl-L-2-amino-6-oxopimelate | cytosol_0 | 2.3.1.117 | Paraburkholderia_fungorum_MAG_02__testmultiplegenomes.RAST.CDS.8055 | -
rxn02929_c0: 2,3,4,5-Tetrahydrodipicolinate:NADP+ oxidoreductase | NADP + tetrahydrodipicolinate ⇌ NADPH + H+ + Dihydrodipicolinate | cytosol_0 | 1.3.1.26 | Paraburkholderia_fungorum_MAG_02__testmultiplegenomes.RAST.CDS.7820 | -
rxn39452_c0: 2,3,4,5-tetrahydrodipicolinate:NADP+ 4-oxidoreductase | H2O + NADP + tetrahydrodipicolinate ⇌ NADPH + H+ + (2S,4S)-4-Hydroxy-2,3,4,5-tetrahydrodipicolinate | cytosol_0 | - | Paraburkholderia_fungorum_MAG_02__testmultiplegenomes.RAST.CDS.7820 | -
rxn40037_c0: L-aspartate-4-semialdehyde hydro-lyase [adding pyruvate and cyclizing; (2S,4S)-4-hydroxy-2,3,4,5-tetrahydrodipicolinate-forming] | Pyruvate + L-Aspartate4-semialdehyde ⇌ H2O + H+ + (2S,4S)-4-Hydroxy-2,3,4,5-tetrahydrodipicolinate | cytosol_0 | 4.3.3.7 | (Paraburkholderia_fungorum_MAG_02__testmultiplegenomes.RAST.CDS.1609 or Paraburkholderia_fungorum_MAG_02__testmultiplegenomes.RAST.CDS.5220) or Paraburkholderia_fungorum_MAG_02__testmultiplegenomes.RAST.CDS.212 or (Paraburkholderia_fungorum_MAG_02__testmultiplegenomes.RAST.CDS.7052 or Paraburkholderia_fungorum_MAG_02__testmultiplegenomes.RAST.CDS.5276 or Paraburkholderia_fungorum_MAG_02__testmultiplegenomes.RAST.CDS.2824 or Paraburkholderia_fungorum_MAG_02__testmultiplegenomes.RAST.CDS.1263) or Paraburkholderia_fungorum_MAG_02__testmultiplegenomes.RAST.CDS.6851 | -
rxn39451_c0: 2,3,4,5-tetrahydrodipicolinate:NAD+ 4-oxidoreductase | H2O + NAD + tetrahydrodipicolinate ⇌ NADH + H+ + (2S,4S)-4-Hydroxy-2,3,4,5-tetrahydrodipicolinate | cytosol_0 | 1.17.1.8 | Paraburkholderia_fungorum_MAG_02__testmultiplegenomes.RAST.CDS.7820 | -
rxn01973_c0: N-Succinyl-LL-2,6-diaminoheptanedioate amidohydrolase | H2O + N-Succinyl-L-2,6-diaminopimelate ⇌ Succinate + LL-2,6-Diaminopimelate | cytosol_0 | 3.5.1.18 | Paraburkholderia_fungorum_MAG_02__testmultiplegenomes.RAST.CDS.4532 or Paraburkholderia_fungorum_MAG_02__testmultiplegenomes.RAST.CDS.8053 | -
rxn01974_c0: LL-2,6-Diaminoheptanedioate 2-epimerase | LL-2,6-Diaminopimelate ⇌ meso-2,6-Diaminopimelate | cytosol_0 | 5.1.1.7 | Paraburkholderia_fungorum_MAG_02__testmultiplegenomes.RAST.CDS.2879 | -
rxn02011_c0: UDP N acetylmuramoyl L alanyl D glutamate L meso 2 6 diaminoheptanedioate gamma ligase ADP forming | ATP + meso-2,6-Diaminopimelate + UDP-N-acetylmuramoyl-L-alanyl-D-glutamate → ADP + Phosphate + H+ + UDP-N-acetylmuramoyl-L-alanyl-D-gamma-glutamyl-meso-2-6-diaminopimelate | cytosol_0 | 6.3.2.13 | Paraburkholderia_fungorum_MAG_02__testmultiplegenomes.RAST.CDS.5789 | -
rxn03164_c0: UDP N acetylmuramoyl L alanyl D glutamyl meso 2 6 diaminoheptanedioate D alanyl D alanine ligaseADP forming | ATP + Ala-Ala + UDP-N-acetylmuramoyl-L-alanyl-D-gamma-glutamyl-meso-2-6-diaminopimelate → ADP + Phosphate + H+ + UDP-N-acetylmuramoyl-L-alanyl-D-glutamyl-6-carboxy-L-lysyl-D-alanyl- D-alanine | cytosol_0 | 6.3.2.10, 6.3.2.15 | Paraburkholderia_fungorum_MAG_02__testmultiplegenomes.RAST.CDS.5788 | -
rxn00313_c0: meso 2 6 diaminoheptanedioate carboxy lyase L lysine forming | H+ + meso-2,6-Diaminopimelate → CO2 + L-Lysine | cytosol_0 | 4.1.1.20 | Paraburkholderia_fungorum_MAG_02__testmultiplegenomes.RAST.CDS.2069 or Paraburkholderia_fungorum_MAG_02__testmultiplegenomes.RAST.CDS.8454 or Paraburkholderia_fungorum_MAG_02__testmultiplegenomes.RAST.CDS.6476 or Paraburkholderia_fungorum_MAG_02__testmultiplegenomes.RAST.CDS.1481 | -

Genes: Paraburkholderia_fungorum_MAG_02__testmultiplegenomes.RAST.CDS.2879, Paraburkholderia_fungorum_MAG_02__testmultiplegenomes.RAST.CDS.2739, Paraburkholderia_fungorum_MAG_02__testmultiplegenomes.RAST.CDS.5789, Paraburkholderia_fungorum_MAG_02__testmultiplegenomes.RAST.CDS.2069, Paraburkholderia_fungorum_MAG_02__testmultiplegenomes.RAST.CDS.8454, Paraburkholderia_fungorum_MAG_02__testmultiplegenomes.RAST.CDS.6476, Paraburkholderia_fungorum_MAG_02__testmultiplegenomes.RAST.CDS.1481, Paraburkholderia_fungorum_MAG_02__testmultiplegenomes.RAST.CDS.8056, Paraburkholderia_fungorum_MAG_02__testmultiplegenomes.RAST.CDS.5788, Paraburkholderia_fungorum_MAG_02__testmultiplegenomes.RAST.CDS.8055, Paraburkholderia_fungorum_MAG_02__testmultiplegenomes.RAST.CDS.7820, Paraburkholderia_fungorum_MAG_02__testmultiplegenomes.RAST.CDS.4532, Paraburkholderia_fungorum_MAG_02__testmultiplegenomes.RAST.CDS.8053, Paraburkholderia_fungorum_MAG_02__testmultiplegenomes.RAST.CDS.1609, Paraburkholderia_fungorum_MAG_02__testmultiplegenomes.RAST.CDS.5220, Paraburkholderia_fungorum_MAG_02__testmultiplegenomes.RAST.CDS.212, Paraburkholderia_fungorum_MAG_02__testmultiplegenomes.RAST.CDS.7052, Paraburkholderia_fungorum_MAG_02__testmultiplegenomes.RAST.CDS.5276, Paraburkholderia_fungorum_MAG_02__testmultiplegenomes.RAST.CDS.2824, Paraburkholderia_fungorum_MAG_02__testmultiplegenomes.RAST.CDS.1263, Paraburkholderia_fungorum_MAG_02__testmultiplegenomes.RAST.CDS.6851